Organism: Boechera stricta
Source: PlantRegMap
Method: promoter scan with the factor's binding motif, no further support

Genes with the motif in their promoter (241):
Bostr.0124s0024 Bostr.0124s0168 Bostr.0556s0032 Bostr.0556s0739 Bostr.0568s0324 Bostr.0568s0390 Bostr.0568s0420 Bostr.0597s0198 Bostr.10040s0081 Bostr.10040s0144 Bostr.10199s0038 Bostr.10199s0121 Bostr.1025s0002 Bostr.10273s0036 Bostr.10273s0143 Bostr.10273s0196 Bostr.10273s0340 Bostr.10273s0445 Bostr.1040s0014 Bostr.1040s0045 Bostr.10689s0088 Bostr.10689s0111 Bostr.11781s0002 Bostr.11793s0016 Bostr.11793s0055
Bostr.12302s0036 Bostr.12302s0097 Bostr.12302s0116 Bostr.12474s0001 Bostr.12659s0005 Bostr.12659s0011 Bostr.12659s0052 Bostr.12659s0250 Bostr.12938s0002 Bostr.12938s0006 Bostr.13129s0175 Bostr.13129s0385 Bostr.13129s0436 Bostr.13129s0491 Bostr.13158s0095 Bostr.13158s0096 Bostr.13158s0203 Bostr.13158s0212 Bostr.13158s0317 Bostr.13158s0344 Bostr.13671s0177 Bostr.14419s0064 Bostr.14419s0076 Bostr.14477s0001 Bostr.1460s0146
Bostr.15374s0007 Bostr.15697s0104 Bostr.15697s0112 Bostr.15697s0153 Bostr.15697s0330 Bostr.15774s0116 Bostr.15774s0202 Bostr.15774s0325 Bostr.1774s0014 Bostr.18351s0051 Bostr.18351s0324 Bostr.18351s0391 Bostr.18351s0392 Bostr.18351s0437 Bostr.18473s0101 Bostr.18473s0253 Bostr.18473s0343 Bostr.18473s0361 Bostr.19046s0028 Bostr.19046s0065 Bostr.19424s0062 Bostr.19424s0087 Bostr.19424s0092 Bostr.19424s0104 Bostr.19424s0302
Bostr.19424s0400 Bostr.19424s0467 Bostr.19424s0528 Bostr.19424s0578 Bostr.19424s0585 Bostr.19424s0814 Bostr.19424s0815 Bostr.19424s0871 Bostr.19424s0988 Bostr.19424s1122 Bostr.19427s0002 Bostr.19983s0002 Bostr.20055s0047 Bostr.20055s0095 Bostr.20055s0100 Bostr.20129s0428 Bostr.20129s0467 Bostr.20129s0520 Bostr.2021s0053 Bostr.2021s0104 Bostr.2021s0110 Bostr.20505s0085 Bostr.20524s0001 Bostr.20903s0109 Bostr.2128s0062
Bostr.22157s0153 Bostr.22252s0042 Bostr.22252s0086 Bostr.22252s0107 Bostr.22252s0135 Bostr.22252s0136 Bostr.22252s0204 Bostr.22252s0206 Bostr.22252s0217 Bostr.22252s0305 Bostr.22628s0001 Bostr.23516s0001 Bostr.23794s0256 Bostr.23794s0558 Bostr.23794s0621 Bostr.23794s0861 Bostr.23997s0015 Bostr.24340s0002 Bostr.24399s0047 Bostr.24513s0097 Bostr.24513s0180 Bostr.25219s0024 Bostr.25219s0107 Bostr.25219s0490 Bostr.25463s0061
Bostr.25463s0113 Bostr.25463s0320 Bostr.25542s0119 Bostr.25570s0025 Bostr.2570s0018 Bostr.2570s0060 Bostr.2570s0101 Bostr.2570s0172 Bostr.2570s0198 Bostr.2570s0295 Bostr.2570s0335 Bostr.25993s0198 Bostr.25993s0199 Bostr.25993s0240 Bostr.26326s0034 Bostr.26326s0152 Bostr.26326s0175 Bostr.26527s0071 Bostr.26527s0105 Bostr.26527s0242 Bostr.26527s0256 Bostr.26527s0262 Bostr.26675s0002 Bostr.26675s0143 Bostr.26675s0202
Bostr.26675s0383 Bostr.26833s0045 Bostr.26833s0046 Bostr.26833s0122 Bostr.26833s0468 Bostr.26833s0469 Bostr.26833s0470 Bostr.26833s0491 Bostr.26833s0500 Bostr.26833s0750 Bostr.26959s0084 Bostr.26959s0261 Bostr.26959s0262 Bostr.26959s0268 Bostr.26959s0277 Bostr.26959s0365 Bostr.27895s0108 Bostr.27895s0148 Bostr.27895s0149 Bostr.27895s0171 Bostr.27991s0035 Bostr.27991s0073 Bostr.27991s0202 Bostr.28625s0003 Bostr.28625s0004
Bostr.28625s0043 Bostr.28625s0050 Bostr.28625s0134 Bostr.28625s0166 Bostr.2902s0166 Bostr.29223s0010 Bostr.29514s0051 Bostr.29808s0003 Bostr.29827s0014 Bostr.29827s0015 Bostr.29827s0125 Bostr.29827s0180 Bostr.2983s0049 Bostr.29938s0006 Bostr.30275s0172 Bostr.30275s0173 Bostr.30275s0280 Bostr.30275s0329 Bostr.30275s0445 Bostr.3288s0003 Bostr.3640s0145 Bostr.3751s0024 Bostr.3751s0040 Bostr.3751s0042 Bostr.4824s0016
Bostr.5022s0135 Bostr.5325s0021 Bostr.5325s0133 Bostr.6251s0155 Bostr.6758s0002 Bostr.6758s0047 Bostr.6864s0160 Bostr.7128s0503 Bostr.7128s0514 Bostr.7128s0613 Bostr.7200s0041 Bostr.7200s0076 Bostr.7200s0089 Bostr.7200s0100 Bostr.7200s0148 Bostr.7305s0032 Bostr.7365s0003 Bostr.7365s0068 Bostr.7365s0072 Bostr.7867s0008 Bostr.7867s0018 Bostr.7867s0019 Bostr.7867s0240 Bostr.7867s0491 Bostr.7867s0640
Bostr.7867s0934 Bostr.7867s0993 Bostr.7867s1071 Bostr.7867s1145 Bostr.7867s1199 Bostr.7867s1265 Bostr.7867s1278 Bostr.7867s1462 Bostr.7867s1471 Bostr.8111s0005 Bostr.8705s0006 Bostr.8819s0068 Bostr.8819s0081 Bostr.8819s0105 Bostr.8819s0189 Bostr.9638s0113

Regulon: Bostr.13175s0048 targets
